DTDP-L-rhamnose biosynthesis in Pedobacter xixiisoli

Class: Carbohydrate biosynthesis. Proteins placed by automatic annotation (unreviewed entries).

Member: dTDP-4-dehydrorhamnose 3,5-epimerase (EC 5.1.3.13). Genes: SAMN06297358_4186 (A0A286AEX7)
  dTDP-4-dehydro-6-deoxy-alpha-D-glucose = dTDP-4-dehydro-beta-L-rhamnose [RHEA:16969]
Member: dTDP-4-dehydrorhamnose reductase (EC 1.1.1.133). Genes: SAMN06297358_3081 (A0A286A9J1), SAMN06297358_3405 (A0A286ACS0)
  dTDP-beta-L-rhamnose + NADP(+) = dTDP-4-dehydro-beta-L-rhamnose + NADPH + H(+) [RHEA:21796]
